A KEGG organism pathway
Organism: Fulvivirga ulvae (Prokaryotes > Bacteria > Bacteroidota > Fulvivirga)
Derived from the reference map by orthology, which does not show that the pathway is active here.

[Genes]
- LVD17_23800: Ku protein [K10979]
- ligD (LVD17_23805): non-homologous end-joining DNA ligase [K01971; EC 6.5.1.1]
- ligD (LVD17_24195): non-homologous end-joining DNA ligase [K01971; EC 6.5.1.1]

This pathway is Non-homologous end-joining - Fulvivirga ulvae.
KEGG pathway fua03450
Class: Genetic Information Processing > Replication and repair
